very long chain fatty acid biosynthesis II

Organism: Zea mays CML69
Source: MaizeGDB_E2P2_CML69 E2P2 pathway table (computationally predicted pathway/genome database)

Reaction steps:
1. stearoyl-CoA + malonyl-CoA + H+ => 3-oxoicosanoyl-CoA + CO2 + coenzyme A (EC 2.3.1.199; RXN-13294)
   enzyme: very-long-chain 3-oxoacyl-CoA synthase, encoded by Zm00020ab005080, Zm00020ab006570, Zm00020ab009460, Zm00020ab011170, Zm00020ab018790, Zm00020ab026750, Zm00020ab037280, Zm00020ab046810, Zm00020ab048590, Zm00020ab054800, Zm00020ab057580, Zm00020ab071730, Zm00020ab097570, Zm00020ab135350, Zm00020ab164510, Zm00020ab164520, Zm00020ab169310, Zm00020ab181020, Zm00020ab185130, Zm00020ab192410, Zm00020ab225820, Zm00020ab244110, Zm00020ab257020, Zm00020ab262080, Zm00020ab284750, Zm00020ab300410, Zm00020ab300730, Zm00020ab315160, Zm00020ab323400, Zm00020ab346710, Zm00020ab348390, Zm00020ab348660, Zm00020ab385920, Zm00020ab391310, Zm00020ab397640, Zm00020ab404330, Zm00020ab405440, Zm00020ab407580, Zm00020ab420400
2. 3-oxoicosanoyl-CoA + NADPH + H+ => (3R)-3-hydroxy-arachidoyl-CoA + NADP+ (EC 1.1.1.330; RXN-13298)
   enzyme: very-long-chain 3-oxoacyl-CoA reductase, encoded by Zm00020ab001140, Zm00020ab017490, Zm00020ab022960, Zm00020ab124950, Zm00020ab185960, Zm00020ab204160, Zm00020ab249570, Zm00020ab311800, Zm00020ab384430, Zm00020ab386880, Zm00020ab397350, Zm00020ab427360
3. (3R)-3-hydroxy-arachidoyl-CoA => trans-arachido-2-enoyl-CoA + H2O (EC 4.2.1.134; RXN-13302)
   enzyme: very-long-chain (3R)-3-hydroxyacyl-CoA dehydratase, encoded by Zm00020ab125020, Zm00020ab340820, Zm00020ab340830, Zm00020ab356460
4. trans-arachido-2-enoyl-CoA + NADPH + H+ => arachidoyl-CoA + NADP+ (EC 1.3.1.93; RXN-13306)
   enzyme: very-long-chain enoyl-CoA reductase, encoded by Zm00020ab125050, Zm00020ab304520, Zm00020ab340810
5. arachidoyl-CoA + malonyl-CoA + H+ => 3-oxo-behenoyl-CoA + CO2 + coenzyme A (EC 2.3.1.199; RXN-13295)
   no enzyme is linked to this step in the database
6. 3-oxo-behenoyl-CoA + NADPH + H+ => (3R)-3-hydroxy-behenoyl-CoA + NADP+ (EC 1.1.1.330; RXN-13299)
   no enzyme is linked to this step in the database
7. (3R)-3-hydroxy-behenoyl-CoA => trans-docos-2-enoyl-CoA + H2O (EC 4.2.1.134; RXN-13303)
   no enzyme is linked to this step in the database
8. trans-docos-2-enoyl-CoA + NADPH + H+ => docosanoyl-CoA + NADP+ (EC 1.3.1.93; RXN-13307)
   no enzyme is linked to this step in the database
9. docosanoyl-CoA + malonyl-CoA + H+ => 3-oxo-lignoceroyl-CoA + CO2 + coenzyme A (EC 2.3.1.199; RXN-13297)
   no enzyme is linked to this step in the database
10. 3-oxo-lignoceroyl-CoA + NADPH + H+ => (3R)-3-hydroxy-lignoceroyl-CoA + NADP+ (EC 1.1.1.330; RXN-13300)
   no enzyme is linked to this step in the database
11. (3R)-3-hydroxy-lignoceroyl-CoA => trans-lignocer-2-enoyl-CoA + H2O (EC 4.2.1.134; RXN-13304)
   no enzyme is linked to this step in the database
12. trans-lignocer-2-enoyl-CoA + NADPH + H+ => lignoceroyl-CoA + NADP+ (EC 1.3.1.93; RXN-13308)
   no enzyme is linked to this step in the database
13. lignoceroyl-CoA + malonyl-CoA + H+ => 3-oxo-cerotoyl-CoA + CO2 + coenzyme A (EC 2.3.1.199; RXN-13296)
   no enzyme is linked to this step in the database
14. 3-oxo-cerotoyl-CoA + NADPH + H+ => (3R)-3-hydroxy-cerotoyl-CoA + NADP+ (EC 1.1.1.330; RXN-13301)
   no enzyme is linked to this step in the database
15. (3R)-3-hydroxy-cerotoyl-CoA => trans-cerot-2-enoyl-CoA + H2O (EC 4.2.1.134; RXN-13305)
   no enzyme is linked to this step in the database
16. trans-cerot-2-enoyl-CoA + NADPH + H+ => cerotoyl-CoA + NADP+ (EC 1.3.1.93; RXN-13309)
   no enzyme is linked to this step in the database

Genes (58): Zm00020ab005080, Zm00020ab006570, Zm00020ab009460, Zm00020ab011170, Zm00020ab018790, Zm00020ab026750, Zm00020ab037280, Zm00020ab046810, Zm00020ab048590, Zm00020ab054800, Zm00020ab057580, Zm00020ab071730, Zm00020ab097570, Zm00020ab135350, Zm00020ab164510, Zm00020ab164520, Zm00020ab169310, Zm00020ab181020, Zm00020ab185130, Zm00020ab192410, Zm00020ab225820, Zm00020ab244110, Zm00020ab257020, Zm00020ab262080, Zm00020ab284750, Zm00020ab300410, Zm00020ab300730, Zm00020ab315160, Zm00020ab323400, Zm00020ab346710, Zm00020ab348390, Zm00020ab348660, Zm00020ab385920, Zm00020ab391310, Zm00020ab397640, Zm00020ab404330, Zm00020ab405440, Zm00020ab407580, Zm00020ab420400, Zm00020ab001140, Zm00020ab017490, Zm00020ab022960, Zm00020ab124950, Zm00020ab185960, Zm00020ab204160, Zm00020ab249570, Zm00020ab311800, Zm00020ab384430, Zm00020ab386880, Zm00020ab397350, Zm00020ab427360, Zm00020ab125020, Zm00020ab340820, Zm00020ab340830, Zm00020ab356460, Zm00020ab125050, Zm00020ab304520, Zm00020ab340810

Identifier: PWY-7036
Synonyms: cerotate biosynthesis; hexacosanoate biosynthesis
Pathway class: Fatty Acid Biosynthesis
Linked pathways: stearoyl-CoA -> stearate biosynthesis; cerotoyl-CoA -> sphingolipid biosynthesis (yeast)
Evidence in the reference record: computational

Summary (from the reference record of this pathway):
General Background Fatty acids are carboxylic acids with a long unbranched aliphatic tail. Even though fatty acids derived from natural fats and oils are usually at least 8 carbon atoms long, carboxylic acids as short as n-butanoate (4 carbon atoms) are considered to be fatty acids. Fatty acids are often classified into four groups by their lengths: Short-chain fatty acids (SCFA) are fatty acids with aliphatic tails of fewer than six carbons. Medium-chain fatty acids (MCFA) are fatty acids with aliphatic tails of 6-12 carbons. Long-chain fatty acids (LCFA) are fatty acids with aliphatic tails of 13-21 carbons. Very-long-chain fatty acids (VLCFA) are fatty acids with aliphatic tails of 22 carbons or longer. Very-long-chain fatty acids are components of eukaryotic cells and are involved in many different physiological functions in different organisms. They are abundant in some tissues, for example as constituents of myelin in the brain or of storage triacylglycerols in plant seeds, and are components of plant cuticular waxes [PMID 14581464] (see cuticular wax biosynthesis), of sphingolipids [PMID 16730802], and of the lipid barrier of the skin. They are also involved in the pathways for protein trafficking and for the synthesis of the glycosylphostphatidylinositol (GPI) lipid anchor [PMID 16980694]. About This Pathway VLCFAs are synthesized in eukaryotes in the endoplasmic reticulum (ER) by a membrane-bound enzyme complex known as the elongase [PMID 10907783]. This complex catalyzes the sequential additions of C2 moieties from malonyl-CoA to preformed C18 acyl groups derived from the de novo fatty acid biosynthesis pathway. Each elongation cycle is composed of 4 reactions: condensation of a long-chain acyl-CoA and malonyl-CoA to form a 3-oxoacyl-CoA, reduction to a 3-hydroxyacyl-CoA, dehydration to a trans-2-enoyl-CoA, and a final reduction to yield a chain-elongated fatty acyl-CoA [PMID 16950653, 16564093]. While the reactions catalyzed by the elongase are similar to those of de novo fatty acid biosynthesis (see palmitate biosynthesis I (animals) and palmitate biosynthesis II (bacteria and plants)), there are several differences between the elongase complex and the fatty acid synthase (FAS) complex. In animals and yeast all of the functions of FAS are present in either one (mammals) or two (yeast) large multidomain subunits (see human fatty acid synthase and yeast fatty acid synthase). The elongase, on the other hand, is composed of four enzymes that catalyze independent reactions, similarly to the bacterial/plants FAS systems. In addition, the elongase always utilizes malonyl-CoA as the C2 donor unit, while FAS uses either malonyl-CoA (in yeast and animals) or amlonyl-[acp] in bacteria and plants. The elongase accepts long-chain fatty acids [usually palmitate(C16) or stearate (C18)] made by the cytosolic fatty acid synthase complex, and produces arachidate (C20), behenate (C22), lignocerate (C24), cerotate (26) or even longer acids. The four enzymes that form the elongase complex are very-long-chain 3-oxoacyl-CoA synthase or condensing enzyme [PMID 11341960], very-long-chain 3-oxoacyl-CoA reductase, very-long-chain 3-hydroxyacyl-CoA dehydratase and very-long-chain enoyl-CoA reductase. While only one enzyme catalyzes each of the last three reactions of the cycle (respectively), the first step (the condensation of the 2 carbons from malonyl-CoA to the nascent acyl-CoA) is catalyzed by several different enzymes, each of which has a different preference for its substrates (for example, in yeast both the ELO2 and ELO3 genes encode condensing enzymes that participate in the elongase complex). These enzymes, which are also the rate-limiting step in the cycle, thus determine the length of the final acyl-CoA produced by the complex they participate in [PMID 11113186].
